EMBL GEMs Desulfonatronovibrio magnus AHT22: Alternate Carbon Metabolism
Organism: Desulfonatronovibrio magnus AHT22
60 reactions and 46 genes.
The model file names no subsystems; reactions are grouped by the subsystem or pathway that their identifiers have in BiGG, VMH, KEGG or MetaCyc, so a group may be only a fragment of its pathway.

reaction | equation | compartment | EC | gene rule | PMID
12PPDt: S-Propane-1,2-diol facilitated transport | (S)-Propane-1,2-diol [extracellular space] <-> (S)-Propane-1,2-diol [cytosol] | several | - | - | -
LCARS: Lacaldehyde reductase (S-propane-1,2-diol forming) | H+ + L-Lactaldehyde + NADH <-> (S)-Propane-1,2-diol + NAD+ | cytosol | 1.1.1.77 | WP_084591157.1 | -
2HH24DDH1: 2hh24dd hydratase | H2O + 2-Hydroxyhepta-2-4-dienedioate -> 2,4-Dihydroxyhept-2-enedioate | cytosol | - | - | -
DHEDAA: 2,4-dihydroxyhept-2-ene-1,7-dioic acid aldolase | 2,4-Dihydroxyhept-2-enedioate -> Pyruvate + Succinic semialdehyde | cytosol | 4.1.2.52 | WP_045213317.1 | -
A5PISO: Arabinose-5-phosphate isomerase | D-Ribulose 5-phosphate <-> D-Arabinose 5-phosphate | cytosol | 5.3.1.13 | WP_045211584.1 or WP_045214599.1 | -
ACNML: N-Acetylneuraminate lyase | N-Acetylneuraminate -> N-Acetyl-D-mannosamine + Pyruvate | cytosol | 4.1.3.3 | - | -
AMANK: N-acetyl-D-mannosamine kinase | N-Acetyl-D-mannosamine + ATP -> N-Acetyl-D-mannosamine 6-phosphate + ADP + H+ | cytosol | 2.7.1.60 | - | -
AMANAPEr: N-acetylmannosamine 6-phosphate epimerase | N-Acetyl-D-mannosamine 6-phosphate <-> N-Acetyl-D-glucosamine 6-phosphate | cytosol | 5.1.3.9 | - | -
ALCD1: Alcohol dehydrogenase (methanol) | Methanol + NAD+ <-> Formaldehyde + H+ + NADH | cytosol | 1.1.1.244 | WP_045215065.1 | -
ALCD4: Alcohol dehydrogenase (butanol) | NAD+ + Butanol <-> Butanal + H+ + NADH | cytosol | 1.1.1, 1.1.1.- | WP_045215065.1 | -
BUTAFDOR: Butyraldehyde:ferredoxin oxidoreductase | Butanal + H2O + Ferredoxin (oxidized form 4:2) <-> Butyrate (n-C4:0) + 3 H+ + Ferredoxin (reduced form 4:2) | cytosol | - | WP_045210935.1 | -
POR3b: Pyruvate synthase | 2-Oxobutanoate + CoA + Ferredoxin (oxidized form 4:2) <-> CO2 + H+ + Propanoyl-CoA + Ferredoxin (reduced form 4:2) | cytosol | - | WP_045216380.1 and WP_045216382.1 and WP_045216383.1 and WP_045216385.1 | -
VOR1b: 4-methyl-2-oxopentaoate dehydrogenase (ferredoxin) | 4-Methyl-2-oxopentanoate + CoA + Ferredoxin (oxidized form 4:2) <-> CO2 + H+ + Isovaleryl-CoA + Ferredoxin (reduced form 4:2) | cytosol | - | WP_045216380.1 and WP_045216382.1 and WP_045216383.1 and WP_045216385.1 | -
VOR2b: 3-methyl-2-oxobutanoate dehydrogenase (ferredoxin) | 3-Methyl-2-oxobutanoate + CoA + Ferredoxin (oxidized form 4:2) <-> CO2 + H+ + Isobutyryl-CoA + Ferredoxin (reduced form 4:2) | cytosol | - | WP_045216380.1 and WP_045216382.1 and WP_045216383.1 and WP_045216385.1 | -
VOR3b: 3-methyl-2-oxopentanoate dehydrogenase (ferredoxin) | (S)-3-Methyl-2-oxopentanoate + CoA + Ferredoxin (oxidized form 4:2) <-> CO2 + H+ + 2-Methylbutanoyl-CoA + Ferredoxin (reduced form 4:2) | cytosol | - | WP_045216380.1 and WP_045216382.1 and WP_045216383.1 and WP_045216385.1 | -
OCOAT2r: 3-oxoacid CoA-transferase (Succinyl-CoA: 3-methylbutanoate) | Succinyl-CoA + 3-Methylbutanoic acid <-> Succinate + Isovaleryl-CoA | cytosol | - | - | -
ALLTAMH: Allantoate amidohydrolase | Allantoate + 2 H+ + 2 H2O -> CO2 + 2 Ammonium + (-)-Ureidoglycolate | cytosol | 3.5.3.9 | WP_045211354.1 | -
ARABDI: L-fucose isomerase | D Arabinose <-> D-Ribulose | cytosol | 5.3.1.3 | WP_045211375.1 | -
ARGDr: Arginine deiminase | L-Arginine + H2O -> L-Citrulline + Ammonium | cytosol | 3.5.3.6 | WP_045215123.1 | -
CDGUNPD: 3,5-cyclic-nucleotide phosphodiesterase | H2O + Cyclic diguanosine monophosphate -> H+ + 5-Phosphoguanylyl(3->5)guanosine | cytosol | - | WP_045211476.1 or WP_045211833.1 or WP_045212291.1 or WP_045215082.1 or WP_045215167.1 or WP_045217207.1 or WP_052507023.1 or WP_084590930.1 | -
FFSD: Beta-fructofuranosidase | H2O + Sucrose 6-phosphate -> D-Fructose + D-Glucose 6-phosphate | cytosol | 3.2.1.26 | - | -
HEX7: Hexokinase (D-fructose:ATP) | ATP + D-Fructose -> ADP + D-Fructose 6-phosphate + H+ | cytosol | 2.7.1.4 | WP_045216191.1 | -
MAN6PI: Mannose-6-phosphate isomerase | D-Mannose 6-phosphate <-> D-Fructose 6-phosphate | cytosol | 5.3.1.8 | WP_045212431.1 | -
G3PD2: Glycerol-3-phosphate dehydrogenase (NADP) | Glycerol 3-phosphate + NADP+ <-> Dihydroxyacetone phosphate + H+ + NADPH | cytosol | 1.1.1.94 | WP_045210662.1 | -
TGBPA: Tagatose-bisphosphate aldolase | D-Tagatose 1,6-biphosphate <-> Dihydroxyacetone phosphate + Glyceraldehyde 3-phosphate | cytosol | 4.1.2.40 | - | -
GALCTD: Galactarate dehydratase | D-Galactarate -> 5-Dehydro-4-deoxy-D-glucarate + H2O | cytosol | 4.2.1.42 | - | -
GLCRAL: 5-dehydro-4-deoxyglucarate aldolase | 5-Dehydro-4-deoxy-D-glucarate -> 2-Hydroxy-3-oxopropanoate + Pyruvate | cytosol | 4.1.2.20 | WP_045213317.1 | -
HPYRI: Hydroxypyruvate isomerase | Hydroxypyruvate <-> 2-Hydroxy-3-oxopropanoate | cytosol | 5.3.1.22 | - | -
GLTPD: Galactitol-1-phosphate dehydrogenase | Galactitol 1-phosphate + NAD+ <-> H+ + NADH + D-Tagatose 6-phosphate | cytosol | 1.1.1.251, 1.1.1. | WP_045213518.1 | -
PFK_2: Phosphofructokinase | ATP + D-Tagatose 6-phosphate -> ADP + H+ + D-Tagatose 1,6-biphosphate | cytosol | 2.7.1.56 | WP_045212243.1 | -
HPYRRx: Hydroxypyruvate reductase (NADH) | H+ + Hydroxypyruvate + NADH -> (R)-Glycerate + NAD+ | cytosol | 1.1.1.81 | WP_045213315.1 | -
PACCOAL: Phenylacetate-CoA ligase | ATP + CoA + Phenylacetic acid -> AMP + Phenylacetyl-CoA + Diphosphate | cytosol | 6.2.1.30 | WP_045212085.1 or WP_045214806.1 or WP_045216188.1 or WP_045216395.1 | -
PGLYCP: Phosphoglycolate phosphatase | 2-Phosphoglycolate + H2O -> Glycolate + Phosphate | cytosol | 3.1.3.18 | WP_045211426.1 or WP_045216817.1 | -
GLYCTO3: Glycolate oxidase | Glycolate + Menaquinone 8 -> Glyoxylate + Menaquinol 8 | cytosol | - | WP_045213030.1 and WP_045213704.1 | -
PMANM: Phosphomannomutase | D-Mannose 1-phosphate <-> D-Mannose 6-phosphate | cytosol | 5.4.2.8 | WP_045212431.1 or WP_045216975.1 | -
PPAAFDOR: Propanal:ferredoxin oxidoreductase | H2O + Propanal + Ferredoxin (oxidized form 4:2) -> 3 H+ + Propionate (n-C3:0) + Ferredoxin (reduced form 4:2) | cytosol | - | WP_045210935.1 | -
PPM2: Phosphopentomutase 2 (deoxyribose) | 2-Deoxy-D-ribose 1-phosphate <-> 2-Deoxy-D-ribose 5-phosphate | cytosol | 5.4.2.7 | - | -
DRPA: Deoxyribose-phosphate aldolase | 2-Deoxy-D-ribose 5-phosphate -> Acetaldehyde + Glyceraldehyde 3-phosphate | cytosol | 4.1.2.4 | - | -
ACAFDOR: Acetaldehyde:ferredoxin oxidoreductase | Acetaldehyde + H2O + Ferredoxin (oxidized form 4:2) -> Acetate + 3 H+ + Ferredoxin (reduced form 4:2) | cytosol | - | WP_045210935.1 | -
ALDD2x: Aldehyde dehydrogenase (acetaldehyde, NAD) | Acetaldehyde + H2O + NAD+ -> Acetate + 2 H+ + NADH | cytosol | 1.2.1.5 | WP_084591157.1 | -
RBK: Ribokinase | ATP + D-Ribose -> ADP + H+ + Alpha-D-Ribose 5-phosphate | cytosol | 2.7.1.15 | - | -
UDPG4E: UDPglucose 4-epimerase | UDPglucose <-> UDPgalactose | cytosol | 5.1.3.2 | WP_045212451.1 or WP_045216767.1 or WP_052507268.1 or WP_084590871.1 or WP_084591133.1 | -
UGLT: UDPglucose--hexose-1-phosphate uridylyltransferase | Alpha-D-Galactose 1-phosphate + UDPglucose <-> D-Glucose 1-phosphate + UDPgalactose | cytosol | 2.7.7.12 | WP_045216198.1 | -
MLTP3: Maltodextrin phosphorylase (maltoheptaose) | Maltoheptaose + Phosphate <-> D-Glucose 1-phosphate + Maltohexaose | cytosol | 2.4.1.1 | - | -
AMALT4: Amylomaltase (maltohexaose) | Maltose + Maltohexaose -> D-Glucose + Maltoheptaose | cytosol | 2.4.1.25 | WP_045211996.1 | -
MOTS4: Maltooligosyltrehalose synthase (maltoheptaose) | Maltoheptaose -> Maltopentaosyltrehalose | cytosol | - | WP_045217096.1 | -
MOTH4: Maltooligosyltrehalose trehalohydrolase (maltopentaosyltrehalose) | H2O + Maltopentaosyltrehalose -> Maltopentaose + Trehalose | cytosol | - | WP_045217098.1 | -
AMALT3: Amylomaltase (maltopentaose) | Maltose + Maltopentaose -> D-Glucose + Maltohexaose | cytosol | 2.4.1.25 | WP_045211996.1 | -
MOTS3: Maltooligosyltrehalose synthase (maltohexaose) | Maltohexaose -> Maltotetraosyltrehalose | cytosol | - | WP_045217096.1 | -
MOTH3: Maltooligosyltrehalose trehalohydrolase (maltotetraosyltrehalose) | H2O + Maltotetraosyltrehalose -> Maltotetraose + Trehalose | cytosol | - | WP_045217098.1 | -
AMALT2: Amylomaltase (maltotetraose) | Maltose + Maltotetraose -> D-Glucose + Maltopentaose | cytosol | 2.4.1.25 | WP_045211996.1 | -
MOTS2: Maltooligosyltrehalose synthase (maltopentaose) | Maltopentaose -> Maltotriosyltrehalose | cytosol | - | WP_045217096.1 | -
MOTH2: Maltooligosyltrehalose trehalohydrolase (maltotriosyltrehalose) | H2O + Maltotriosyltrehalose -> Maltotriose + Trehalose | cytosol | - | WP_045217098.1 | -
AMALT1: Amylomaltase (maltotriose) | Maltose + Maltotriose -> D-Glucose + Maltotetraose | cytosol | 2.4.1.25 | WP_045211996.1 | -
MOTS1: Maltooligosyltrehalose synthase (maltotetraose) | Maltotetraose -> Maltosyltrehalose | cytosol | - | WP_045217096.1 | -
MOTH1: Maltooligosyltrehalose trehalohydrolase (maltosyltrehalose) | H2O + Maltosyltrehalose -> Maltose + Trehalose | cytosol | - | WP_045217098.1 | -
MTI: Maltose trehalose isomerase | Trehalose <-> Maltose | cytosol | 5.4.99.16 | - | -
XYLK2: L-xylulokinase | ATP + L-Xylulose -> ADP + H+ + L-Xylulose 5-phosphate | cytosol | 2.7.1.53 | - | -
X5PL3E: L-xylulose 5-phosphate 3-epimerase | L-Xylulose 5-phosphate -> L-Ribulose 5-phosphate | cytosol | 5.1.3.22 | - | -
RBP4E: L-ribulose-phosphate 4-epimerase | L-Ribulose 5-phosphate <-> D-Xylulose 5-phosphate | cytosol | 5.1.3.4 | WP_045212782.1 | -